# Multi-process regulation > phosphatidylinositol and inositol phosphate system > degradation > 5-phosphatase activities

Organism: Cenchrus purpureus
Source: MapMan bin assignment (PLAZA 5.0)

Multi-process regulation > phosphatidylinositol and inositol phosphate system > degradation > 5-phosphatase activities > type-I inositol-polyphosphate 5-phosphatase (45):
- GWHGAORA005616
- GWHGAORA051813
- GWHGAORA047617
- GWHGAORA060769
- GWHGAORA010717
- GWHGAORA039619
- GWHGAORA002169
- GWHGAORA025301
- GWHGAORA041071
- GWHGAORA004736
- GWHGAORA064652
- GWHGAORA010219
- GWHGAORA010037
- GWHGAORA054568
- GWHGAORA055230
- GWHGAORA036403
- GWHGAORA016755
- GWHGAORA003365
- GWHGAORA054571
- GWHGAORA026874
- GWHGAORA038654
- GWHGAORA040216
- GWHGAORA003699
- GWHGAORA043044
- GWHGAORA050598
- GWHGAORA051516
- GWHGAORA052441
- GWHGAORA050619
- GWHGAORA033893
- GWHGAORA031861
- GWHGAORA018020
- GWHGAORA045233
- GWHGAORA060753
- GWHGAORA046823
- GWHGAORA038326
- GWHGAORA019095
- GWHGAORA044616
- GWHGAORA056464
- GWHGAORA018030
- GWHGAORA031202
- GWHGAORA008213
- GWHGAORA003700
- GWHGAORA026310
- GWHGAORA044307
- GWHGAORA038655

Multi-process regulation > phosphatidylinositol and inositol phosphate system > degradation > 5-phosphatase activities > type-II inositol-polyphosphate 5-phosphatase (7):
GWHGAORA037051, GWHGAORA007674, GWHGAORA037009, GWHGAORA023684, GWHGAORA012053, GWHGAORA048016, GWHGAORA048155

Multi-process regulation > phosphatidylinositol and inositol phosphate system > degradation > 5-phosphatase activities > type-IV inositol-polyphosphate 5-phosphatase (2):
GWHGAORA018894 GWHGAORA051720

Identifier: 27.5.2.4
Parent bin: Multi-process regulation > phosphatidylinositol and inositol phosphate system > degradation
Child terms with annotated genes: Multi-process regulation > phosphatidylinositol and inositol phosphate system > degradation > 5-phosphatase activities > type-I inositol-polyphosphate 5-phosphatase (45); Multi-process regulation > phosphatidylinositol and inositol phosphate system > degradation > 5-phosphatase activities > type-II inositol-polyphosphate 5-phosphatase (7); Multi-process regulation > phosphatidylinositol and inositol phosphate system > degradation > 5-phosphatase activities > type-IV inositol-polyphosphate 5-phosphatase (2)
